L-phenylalanine biosynthesis in Labedella populi

Class: Amino-acid biosynthesis. Proteins placed by automatic annotation (unreviewed entries).

Sub-pathway: phenylpyruvate from prephenate
Step 1 of 1: prephenate dehydratase (EC 4.2.1.51). Genes: pheA (ELQ92_02435, A0A3S3ZWF3)
  prephenate + H(+) = 3-phenylpyruvate + CO2 + H2O [RHEA:21648]
